Lipoprotein biosynthesis (diacylglyceryl transfer) in Magnetofaba australis IT-1

Class: Protein modification. Proteins placed by automatic annotation (unreviewed entries).

Member: phosphatidylglycerol--prolipoprotein diacylglyceryl transferase (EC 2.5.1.145). Genes: lgt (MAIT1_03418, A0A1Y2K6H3)
  L-cysteinyl-[prolipoprotein] + a 1,2-diacyl-sn-glycero-3-phospho-(1'-sn-glycerol) = an S-1,2-diacyl-sn-glyceryl-L-cysteinyl-[prolipoprotein] + sn-glycerol 1-phosphate + H(+) [RHEA:56712]
